Cell Envelope Biosynthesis in Gluconobacter morbifer G707
Subsystem of EMBL GEMs Gluconobacter morbifer G707, a genome-scale metabolic model of Gluconobacter morbifer G707. It holds 99 reactions and 37 genes.
The model file names no subsystems; reactions are grouped by the subsystem or pathway that their identifiers have in BiGG, VMH, KEGG or MetaCyc, so a group may be only a fragment of its pathway.

- Acetoacetyl-ACP + H+ + Nicotinamide adenine dinucleotide phosphate - reduced <=> (3R)-3-Hydroxyacyl-[acyl-carrier protein] + Nicotinamide adenine dinucleotide phosphate in the cytosol. 3-oxoacyl-[acyl-carrier-protein] reductase (n-C4:0) (EC 1.1.1.100), encoded by WP_008850231.1 or WP_008850898.1 or WP_008852436.1 or WP_040509435.1.
- (3R)-3-Hydroxyacyl-[acyl-carrier protein] => But-2-enoyl-[acyl-carrier protein] + H2O in the cytosol. 3-hydroxyacyl-[acyl-carrier-protein] dehydratase (n-C4:0) (EC 4.2.1.58), encoded by WP_040507677.1.
- But-2-enoyl-[acyl-carrier protein] + H+ + Nicotinamide adenine dinucleotide - reduced => Butyryl-ACP (n-C4:0ACP) + Nicotinamide adenine dinucleotide in the cytosol. Enoyl-[acyl-carrier-protein] reductase (NADH) (n-C4:0) (EC 2.3.1.-), encoded by WP_008850846.1.
- Butyryl-ACP (n-C4:0ACP) + H+ + Malonyl-[acyl-carrier protein] => 3-Oxohexanoyl-[acyl-carrier protein] + Acyl carrier protein + CO2 in the cytosol. 3-oxoacyl-[acyl-carrier-protein] synthase (n-C6:0) (EC 2.3.1.86), encoded by WP_008851524.1 or WP_040507417.1.
- 3-Oxohexanoyl-[acyl-carrier protein] + H+ + Nicotinamide adenine dinucleotide phosphate - reduced <=> (R)-3-Hydroxyhexanoyl-[acyl-carrier protein] + Nicotinamide adenine dinucleotide phosphate in the cytosol. 3-oxoacyl-[acyl-carrier-protein] reductase (n-C6:0) (EC 2.3.1.86), encoded by WP_008850231.1 or WP_008850898.1 or WP_008852436.1 or WP_040509435.1.
- (R)-3-Hydroxyhexanoyl-[acyl-carrier protein] => H2O + Trans-Hex-2-enoyl-[acyl-carrier protein] in the cytosol. 3-hydroxyacyl-[acyl-carrier-protein] dehydratase (n-C6:0) (EC 4.2.1.59), encoded by WP_040507677.1.
- H+ + Nicotinamide adenine dinucleotide - reduced + Trans-Hex-2-enoyl-[acyl-carrier protein] => Hexanoyl-ACP (n-C6:0ACP) + Nicotinamide adenine dinucleotide in the cytosol. Enoyl-[acyl-carrier-protein] reductase (NADH) (n-C6:0) (EC 2.3.1.-), encoded by WP_008850846.1.
- H+ + Hexanoyl-ACP (n-C6:0ACP) + Malonyl-[acyl-carrier protein] => 3-Oxooctanoyl-[acyl-carrier protein] + Acyl carrier protein + CO2 in the cytosol. 3-oxoacyl-[acyl-carrier-protein] synthase (n-C8:0) (EC 2.3.1.86), encoded by WP_008851524.1 or WP_040507417.1.
- 3-Oxooctanoyl-[acyl-carrier protein] + H+ + Nicotinamide adenine dinucleotide phosphate - reduced <=> (R)-3-Hydroxyoctanoyl-[acyl-carrier protein] + Nicotinamide adenine dinucleotide phosphate in the cytosol. 3-oxoacyl-[acyl-carrier-protein] reductase (n-C8:0) (EC 2.3.1.86), encoded by WP_008850231.1 or WP_008850898.1 or WP_008852436.1 or WP_040509435.1.
- (R)-3-Hydroxyoctanoyl-[acyl-carrier protein] => H2O + Trans-Oct-2-enoyl-[acyl-carrier protein] in the cytosol. 3-hydroxyacyl-[acyl-carrier-protein] dehydratase (n-C8:0) (EC 4.2.1.59), encoded by WP_040507677.1.
- H+ + Nicotinamide adenine dinucleotide - reduced + Trans-Oct-2-enoyl-[acyl-carrier protein] => Nicotinamide adenine dinucleotide + Octanoyl-ACP (n-C8:0ACP) in the cytosol. Enoyl-[acyl-carrier-protein] reductase (NADH) (n-C8:0) (EC 2.3.1.-), encoded by WP_008850846.1.
- H+ + Malonyl-[acyl-carrier protein] + Octanoyl-ACP (n-C8:0ACP) => 3-Oxodecanoyl-[acyl-carrier protein] + Acyl carrier protein + CO2 in the cytosol. 3-oxoacyl-[acyl-carrier-protein] synthase (n-C10:0) (EC 2.3.1.86), encoded by WP_008851524.1 or WP_040507417.1.
- 3-Oxodecanoyl-[acyl-carrier protein] + H+ + Nicotinamide adenine dinucleotide phosphate - reduced <=> (R)-3-Hydroxydecanoyl-[acyl-carrier protein] + Nicotinamide adenine dinucleotide phosphate in the cytosol. 3-oxoacyl-[acyl-carrier-protein] reductase (n-C10:0) (EC 2.3.1.86), encoded by WP_008850231.1 or WP_008850898.1 or WP_008852436.1 or WP_040509435.1.
- (R)-3-Hydroxydecanoyl-[acyl-carrier protein] => H2O + Trans-Dec-2-enoyl-[acyl-carrier protein] in the cytosol. 3-hydroxyacyl-[acyl-carrier-protein] dehydratase (n-C10:0) (EC 4.2.1.59), encoded by WP_040507677.1.
- H+ + Nicotinamide adenine dinucleotide - reduced + Trans-Dec-2-enoyl-[acyl-carrier protein] => Decanoyl-ACP (n-C10:0ACP) + Nicotinamide adenine dinucleotide in the cytosol. Enoyl-[acyl-carrier-protein] reductase (NADH) (n-C10:0) (EC 2.3.1.-), encoded by WP_008850846.1.
- Decanoyl-ACP (n-C10:0ACP) + H+ + Malonyl-[acyl-carrier protein] => 3-Oxododecanoyl-[acyl-carrier protein] + Acyl carrier protein + CO2 in the cytosol. 3-oxoacyl-[acyl-carrier-protein] synthase (n-C12:0) (EC 2.3.1.86), encoded by WP_008851524.1 or WP_040507417.1.
- 3-Oxododecanoyl-[acyl-carrier protein] + H+ + Nicotinamide adenine dinucleotide phosphate - reduced <=> (R)-3-Hydroxydodecanoyl-[acyl-carrier protein] + Nicotinamide adenine dinucleotide phosphate in the cytosol. 3-oxoacyl-[acyl-carrier-protein] reductase (n-C12:0) (EC 2.3.1.86), encoded by WP_008850231.1 or WP_008850898.1 or WP_008852436.1 or WP_040509435.1.
- (R)-3-Hydroxydodecanoyl-[acyl-carrier protein] => H2O + Trans-Dodec-2-enoyl-[acyl-carrier protein] in the cytosol. 3-hydroxyacyl-[acyl-carrier-protein] dehydratase (n-C12:0) (EC 4.2.1.59), encoded by WP_040507677.1.
- H+ + Nicotinamide adenine dinucleotide - reduced + Trans-Dodec-2-enoyl-[acyl-carrier protein] => Dodecanoyl-ACP (n-C12:0ACP) + Nicotinamide adenine dinucleotide in the cytosol. Enoyl-[acyl-carrier-protein] reductase (NADH) (n-C12:0) (EC 2.3.1.-), encoded by WP_008850846.1.
- Dodecanoyl-ACP (n-C12:0ACP) + H+ + Malonyl-[acyl-carrier protein] => 3-Oxotetradecanoyl-[acyl-carrier protein] + Acyl carrier protein + CO2 in the cytosol. 3-oxoacyl-[acyl-carrier-protein] synthase (n-C14:0) (EC 2.3.1.86), encoded by WP_008851524.1 or WP_040507417.1.
- 3-Oxotetradecanoyl-[acyl-carrier protein] + H+ + Nicotinamide adenine dinucleotide phosphate - reduced <=> (R)-3-Hydroxytetradecanoyl-[acyl-carrier protein] + Nicotinamide adenine dinucleotide phosphate in the cytosol. 3-oxoacyl-[acyl-carrier-protein] reductase (n-C14:0) (EC 2.3.1.86), encoded by WP_008850231.1 or WP_008850898.1 or WP_008852436.1 or WP_040509435.1.
- (R)-3-Hydroxytetradecanoyl-[acyl-carrier protein] => H2O + Trans-Tetradec-2-enoyl-[acyl-carrier protein] in the cytosol. 3-hydroxyacyl-[acyl-carrier-protein] dehydratase (n-C14:0) (EC 4.2.1.59), encoded by WP_040507677.1.
- H+ + Nicotinamide adenine dinucleotide - reduced + Trans-Tetradec-2-enoyl-[acyl-carrier protein] => Myristoyl-ACP (n-C14:0ACP) + Nicotinamide adenine dinucleotide in the cytosol. Enoyl-[acyl-carrier-protein] reductase (NADH) (n-C14:0) (EC 2.3.1.-), encoded by WP_008850846.1.
- H+ + Malonyl-[acyl-carrier protein] + Myristoyl-ACP (n-C14:0ACP) => 3-Oxohexadecanoyl-[acyl-carrier protein] + Acyl carrier protein + CO2 in the cytosol. 3-oxoacyl-[acyl-carrier-protein] synthase (n-C16:0) (EC 2.3.1.86), encoded by WP_008851524.1 or WP_040507417.1.
- 3-Oxohexadecanoyl-[acyl-carrier protein] + H+ + Nicotinamide adenine dinucleotide phosphate - reduced <=> R-3-hydroxypalmitoyl-[acyl-carrier protein] + Nicotinamide adenine dinucleotide phosphate in the cytosol. 3-oxoacyl-[acyl-carrier-protein] reductase (n-C16:0) (EC 2.3.1.86), encoded by WP_008850231.1 or WP_008850898.1 or WP_008852436.1 or WP_040509435.1.
- R-3-hydroxypalmitoyl-[acyl-carrier protein] => H2O + Trans-Hexadec-2-enoyl-[acyl-carrier protein] in the cytosol. 3-hydroxyacyl-[acyl-carrier-protein] dehydratase (n-C16:0) (EC 4.2.1.59), encoded by WP_040507677.1.
- H+ + Nicotinamide adenine dinucleotide - reduced + Trans-Hexadec-2-enoyl-[acyl-carrier protein] => Nicotinamide adenine dinucleotide + Palmitoyl-ACP (n-C16:0ACP) in the cytosol. Enoyl-[acyl-carrier-protein] reductase (NADH) (n-C16:0) (EC 1.3.1.9), encoded by WP_008850846.1.
- H+ + Malonyl-[acyl-carrier protein] + Palmitoyl-ACP (n-C16:0ACP) => 3-Oxooctadecanoyl-[acyl-carrier protein] + Acyl carrier protein + CO2 in the cytosol. 3-oxoacyl-[acyl-carrier-protein] synthase (n-C18:0) (EC 2.3.1.41), encoded by WP_008851524.1 or WP_040507417.1.
- 3-Oxooctadecanoyl-[acyl-carrier protein] + H+ + Nicotinamide adenine dinucleotide phosphate - reduced <=> (R)-3-Hydroxyoctadecanoyl-[acyl-carrier protein] + Nicotinamide adenine dinucleotide phosphate in the cytosol. 3-oxoacyl-[acyl-carrier-protein] reductase (n-C18:0) (EC 1.1.1.100), encoded by WP_008850231.1 or WP_008850898.1 or WP_008852436.1 or WP_040509435.1.
- (R)-3-Hydroxyoctadecanoyl-[acyl-carrier protein] => H2O + Trans-octadec-2-enoyl-[acyl-carrier protein] in the cytosol. 3-hydroxyacyl-[acyl-carrier-protein] dehydratase (n-C18:0) (EC 4.2.1.61), encoded by WP_040507677.1.
- H+ + Nicotinamide adenine dinucleotide - reduced + Trans-octadec-2-enoyl-[acyl-carrier protein] => Nicotinamide adenine dinucleotide + Octadecanoyl-ACP (n-C18:0ACP) in the cytosol. Enoyl-[acyl-carrier-protein] reductase (NADH) (n-C18:0) (EC 1.3.1.9), encoded by WP_008850846.1.
- H+ + Nicotinamide adenine dinucleotide phosphate - reduced + Trans-octadec-2-enoyl-[acyl-carrier protein] => Nicotinamide adenine dinucleotide phosphate + Octadecanoyl-ACP (n-C18:0ACP) in the cytosol. Enoyl-[acyl-carrier-protein] reductase (NADPH) (n-C18:0) (EC 1.3.1.10), encoded by WP_008850846.1.
- Acyl carrier protein + ATP + Tetradecanoate (n-C14:0) => AMP + Myristoyl-ACP (n-C14:0ACP) + Diphosphate in the cytosol. Acyl-[acyl-carrier-protein] synthetase (n-C14:0) (EC 6.2.1.20), no gene assigned.
- Acyl carrier protein + ATP + Tetradecenoate (n-C14:1) => AMP + Diphosphate + Cis-tetradec-7-enoyl-[acyl-carrier protein] (n-C14:1) in the cytosol. Acyl-[acyl-carrier-protein] synthetase  (n-C14:1) (EC 6.2.1.20), no gene assigned.
- H+ + Malonyl-[acyl-carrier protein] + Cis-tetradec-7-enoyl-[acyl-carrier protein] (n-C14:1) => 3-oxo-cis-palm-9-eoyl-[acyl-carrier protein] + Acyl carrier protein + CO2 in the cytosol. 3-oxoacyl-[acyl-carrier-protein] synthase (n-C16:1) (EC 2.3.1.41), encoded by WP_008851524.1 or WP_040507417.1.
- 3-oxo-cis-palm-9-eoyl-[acyl-carrier protein] + H+ + Nicotinamide adenine dinucleotide phosphate - reduced => (R)-3-hydroxy-cis-palm-9-eoyl-[acyl-carrier protein] + Nicotinamide adenine dinucleotide phosphate in the cytosol. 3-oxoacyl-[acyl-carrier-protein] reductase (n-C16:1) (EC 1.1.1.100), encoded by WP_008850231.1 or WP_008850898.1 or WP_008852436.1 or WP_040509435.1.
- (R)-3-hydroxy-cis-palm-9-eoyl-[acyl-carrier protein] => H2O + Trans-3-cis-9-palmitoleoyl-[acyl-carrier protein] in the cytosol. 3-hydroxyacyl-[acyl-carrier-protein] dehydratase (n-C16:1) (EC 4.2.1.61), encoded by WP_040507677.1.
- H+ + Nicotinamide adenine dinucleotide - reduced + Trans-3-cis-9-palmitoleoyl-[acyl-carrier protein] => Cis-hexadec-9-enoyl-[acyl-carrier protein] (n-C16:1) + Nicotinamide adenine dinucleotide in the cytosol. Enoyl-[acyl-carrier-protein] reductase (NADH) (n-C16:1) (EC 1.3.1.9), encoded by WP_008850846.1.
- H+ + Cis-hexadec-9-enoyl-[acyl-carrier protein] (n-C16:1) + Malonyl-[acyl-carrier protein] => 3-oxo-cis-vacc-11-enoyl-[acyl-carrier protein] + Acyl carrier protein + CO2 in the cytosol. 3-oxoacyl-[acyl-carrier-protein] synthase (n-C18:1) (EC 2.3.1.179), encoded by WP_008851524.1 or WP_040507417.1.
- 3-oxo-cis-vacc-11-enoyl-[acyl-carrier protein] + H+ + Nicotinamide adenine dinucleotide phosphate - reduced => (R)-3-hydroxy-cis-vacc-11-enoyl-[acyl-carrier protein] + Nicotinamide adenine dinucleotide phosphate in the cytosol. 3-oxoacyl-[acyl-carrier-protein] reductase (n-C18:1) (EC 1.1.1.100), encoded by WP_008850231.1 or WP_008850898.1 or WP_008852436.1 or WP_040509435.1.
- (R)-3-hydroxy-cis-vacc-11-enoyl-[acyl-carrier protein] => H2O + Trans-3-cis-11-vacceoyl-[acyl-carrier protein] in the cytosol. 3-hydroxyacyl-[acyl-carrier-protein] dehydratase (n-C18:1) (EC 4.2.1.61), encoded by WP_040507677.1.
- H+ + Nicotinamide adenine dinucleotide - reduced + Trans-3-cis-11-vacceoyl-[acyl-carrier protein] => Nicotinamide adenine dinucleotide + Cis-octadec-11-enoyl-[acyl-carrier protein] (n-C18:1) in the cytosol. Enoyl-[acyl-carrier-protein] reductase (NADH) (n-C18:1) (EC 1.3.1.9), encoded by WP_008850846.1.
- H+ + Nicotinamide adenine dinucleotide phosphate - reduced + Trans-3-cis-11-vacceoyl-[acyl-carrier protein] => Nicotinamide adenine dinucleotide phosphate + Cis-octadec-11-enoyl-[acyl-carrier protein] (n-C18:1) in the cytosol. Enoyl-[acyl-carrier-protein] reductase (NADPH) (n-C18:1) (EC 1.3.1.10), encoded by WP_008850846.1.
- H+ + Nicotinamide adenine dinucleotide phosphate - reduced + Trans-3-cis-9-palmitoleoyl-[acyl-carrier protein] => Cis-hexadec-9-enoyl-[acyl-carrier protein] (n-C16:1) + Nicotinamide adenine dinucleotide phosphate in the cytosol. Enoyl-[acyl-carrier-protein] reductase (NADPH) (n-C16:1) (EC 1.3.1.10), encoded by WP_008850846.1.
- H+ + Nicotinamide adenine dinucleotide phosphate - reduced + Trans-Hexadec-2-enoyl-[acyl-carrier protein] => Nicotinamide adenine dinucleotide phosphate + Palmitoyl-ACP (n-C16:0ACP) in the cytosol. Enoyl-[acyl-carrier-protein] reductase (NADPH) (n-C16:0) (EC 1.3.1.10), encoded by WP_008850846.1.
- H+ + Nicotinamide adenine dinucleotide phosphate - reduced + Trans-Tetradec-2-enoyl-[acyl-carrier protein] => Myristoyl-ACP (n-C14:0ACP) + Nicotinamide adenine dinucleotide phosphate in the cytosol. Enoyl-[acyl-carrier-protein] reductase (NADPH) (n-C14:0) (EC 2.3.1.86), encoded by WP_008850846.1.
- H+ + Nicotinamide adenine dinucleotide phosphate - reduced + Trans-Dodec-2-enoyl-[acyl-carrier protein] => Dodecanoyl-ACP (n-C12:0ACP) + Nicotinamide adenine dinucleotide phosphate in the cytosol. Enoyl-[acyl-carrier-protein] reductase (NADPH) (n-C12:0) (EC 2.3.1.86), encoded by WP_008850846.1.
- H+ + Nicotinamide adenine dinucleotide phosphate - reduced + Trans-Dec-2-enoyl-[acyl-carrier protein] => Decanoyl-ACP (n-C10:0ACP) + Nicotinamide adenine dinucleotide phosphate in the cytosol. Enoyl-[acyl-carrier-protein] reductase (NADPH) (n-C10:0) (EC 2.3.1.86), encoded by WP_008850846.1.
- Trans-Dec-2-enoyl-[acyl-carrier protein] <=> Cis-dec-3-enoyl-[acyl-carrier protein] (n-C10:1) in the cytosol. Trans-2-decenoyl-ACP isomerase, encoded by WP_040507677.1.
- Cis-dec-3-enoyl-[acyl-carrier protein] (n-C10:1) + H+ + Malonyl-[acyl-carrier protein] => 3-oxo-cis-dodec-5-enoyl-[acyl-carrier protein] + Acyl carrier protein + CO2 in the cytosol. 3-oxoacyl-[acyl-carrier-protein] synthase (n-C12:1) (EC 2.3.1.41), encoded by WP_008851524.1 or WP_040507417.1.
- 3-oxo-cis-dodec-5-enoyl-[acyl-carrier protein] + H+ + Nicotinamide adenine dinucleotide phosphate - reduced => (R)-3-hydroxy-cis-dodec-5-enoyl-[acyl-carrier protein] + Nicotinamide adenine dinucleotide phosphate in the cytosol. 3-oxoacyl-[acyl-carrier-protein] reductase (n-C12:1) (EC 1.1.1.100), encoded by WP_008850231.1 or WP_008850898.1 or WP_008852436.1 or WP_040509435.1.
- (R)-3-hydroxy-cis-dodec-5-enoyl-[acyl-carrier protein] => H2O + Trans-3-cis-5-dodecenoyl-[acyl-carrier protein] in the cytosol. 3-hydroxyacyl-[acyl-carrier-protein] dehydratase (n-C12:1) (EC 4.2.1.61), encoded by WP_040507677.1.
- H+ + Nicotinamide adenine dinucleotide - reduced + Trans-3-cis-5-dodecenoyl-[acyl-carrier protein] => Cis-dodec-5-enoyl-[acyl-carrier protein] (n-C12:1) + Nicotinamide adenine dinucleotide in the cytosol. Enoyl-[acyl-carrier-protein] reductase (NADH) (n-C12:1) (EC 1.3.1.9), encoded by WP_008850846.1.
- Cis-dodec-5-enoyl-[acyl-carrier protein] (n-C12:1) + H+ + Malonyl-[acyl-carrier protein] => 3-oxo-cis-myristol-7-eoyl-[acyl-carrier protein] + Acyl carrier protein + CO2 in the cytosol. 3-oxoacyl-[acyl-carrier-protein] synthase (n-C14:1) (EC 2.3.1.41), encoded by WP_008851524.1 or WP_040507417.1.
- 3-oxo-cis-myristol-7-eoyl-[acyl-carrier protein] + H+ + Nicotinamide adenine dinucleotide phosphate - reduced => (R)-3-hydroxy-cis-myristol-7-eoyl-[acyl-carrier protein] + Nicotinamide adenine dinucleotide phosphate in the cytosol. 3-oxoacyl-[acyl-carrier-protein] reductase (n-C14:1) (EC 1.1.1.100), encoded by WP_008850231.1 or WP_008850898.1 or WP_008852436.1 or WP_040509435.1.
- (R)-3-hydroxy-cis-myristol-7-eoyl-[acyl-carrier protein] => H2O + Trans-3-cis-7-myristoleoyl-[acyl-carrier protein] in the cytosol. 3-hydroxyacyl-[acyl-carrier-protein] dehydratase (n-C14:1) (EC 4.2.1.61), encoded by WP_040507677.1.
- H+ + Nicotinamide adenine dinucleotide - reduced + Trans-3-cis-7-myristoleoyl-[acyl-carrier protein] => Nicotinamide adenine dinucleotide + Cis-tetradec-7-enoyl-[acyl-carrier protein] (n-C14:1) in the cytosol. Enoyl-[acyl-carrier-protein] reductase (NADH) (n-C14:1) (EC 1.3.1.9), encoded by WP_008850846.1.
- H+ + Nicotinamide adenine dinucleotide phosphate - reduced + Trans-3-cis-7-myristoleoyl-[acyl-carrier protein] => Nicotinamide adenine dinucleotide phosphate + Cis-tetradec-7-enoyl-[acyl-carrier protein] (n-C14:1) in the cytosol. Enoyl-[acyl-carrier-protein] reductase (NADPH) (n-C14:1) (EC 1.3.1.10), encoded by WP_008850846.1.
- H+ + Nicotinamide adenine dinucleotide phosphate - reduced + Trans-3-cis-5-dodecenoyl-[acyl-carrier protein] => Cis-dodec-5-enoyl-[acyl-carrier protein] (n-C12:1) + Nicotinamide adenine dinucleotide phosphate in the cytosol. Enoyl-[acyl-carrier-protein] reductase (NADPH) (n-C12:1) (EC 1.3.1.10), encoded by WP_008850846.1.
- H+ + Nicotinamide adenine dinucleotide phosphate - reduced + Trans-Oct-2-enoyl-[acyl-carrier protein] => Nicotinamide adenine dinucleotide phosphate + Octanoyl-ACP (n-C8:0ACP) in the cytosol. Enoyl-[acyl-carrier-protein] reductase (NADPH) (n-C8:0) (EC 2.3.1.86), encoded by WP_008850846.1.
- H+ + Nicotinamide adenine dinucleotide phosphate - reduced + Trans-Hex-2-enoyl-[acyl-carrier protein] => Hexanoyl-ACP (n-C6:0ACP) + Nicotinamide adenine dinucleotide phosphate in the cytosol. Enoyl-[acyl-carrier-protein] reductase (NADPH) (n-C6:0) (EC 2.3.1.86), encoded by WP_008850846.1.
- But-2-enoyl-[acyl-carrier protein] + H+ + Nicotinamide adenine dinucleotide phosphate - reduced => Butyryl-ACP (n-C4:0ACP) + Nicotinamide adenine dinucleotide phosphate in the cytosol. Enoyl-[acyl-carrier-protein] reductase (NADPH) (n-C4:0) (EC 2.3.1.86), encoded by WP_008850846.1.
- 2 D-Alanine + ATP <=> ADP + D-Alanyl-D-alanine + H+ + Phosphate in the cytosol. D-alanine-D-alanine ligase (reversible) (EC 6.3.2.4), encoded by WP_008851571.1.
- D-Alanyl-D-alanine + ATP + UDP-N-acetylmuramoyl-L-alanyl-D-gamma-glutamyl-meso-2,6-diaminopimelate => ADP + H+ + Phosphate + UDP-N-acetylmuramoyl-L-alanyl-D-glutamyl-meso-2,6-diaminopimeloyl-D-alanyl-D-alanine in the cytosol. UDP-N-acetylmuramoyl-L-alanyl-D-glutamyl-meso-2,6-diaminopimeloyl-D-alanyl-D-alanine synthetase (EC 6.3.2.10), encoded by WP_008851564.1.
- Undecaprenyl phosphate + UDP-N-acetylmuramoyl-L-alanyl-D-glutamyl-meso-2,6-diaminopimeloyl-D-alanyl-D-alanine => Undecaprenyl-diphospho-N-acetylmuramoyl-L-alanyl-D-glutamyl-meso-2,6-diaminopimeloyl-D-alanyl-D-alanine + UMP in the cytosol. Phospho-N-acetylmuramoyl-pentapeptide-transferase (meso-2,6-diaminopimelate) (EC 2.7.8.13), encoded by WP_008851565.1.
- UDP-N-acetyl-D-glucosamine + Undecaprenyl-diphospho-N-acetylmuramoyl-L-alanyl-D-glutamyl-meso-2,6-diaminopimeloyl-D-alanyl-D-alanine => H+ + Undecaprenyl-diphospho-N-acetylmuramoyl-(N-acetylglucosamine)-L-ala-D-glu-meso-2,6-diaminopimeloyl-D-ala-D-ala + UDP in the cytosol. UDP-N-acetylglucosamine-N-acetylmuramyl-(pentapeptide)pyrophosphoryl-undecaprenol N-acetylglucosamine transferase (EC 2.4.1.227), encoded by WP_008851568.1.
- H2O + Palmitoyl-CoA (n-C16:0CoA) => Coenzyme A + H+ + Hexadecanoate (n-C16:0) in the cytosol. Fatty-acid-CoA thioesterase (hexadecanoate) (EC 3.1.2.22), no gene assigned.
- H2O + Octadecenoyl-CoA (n-C18:1CoA) => Coenzyme A + H+ + Octadecenoate (n-C18:1) in the cytosol. Fatty-acid-CoA thioesterase (octadecenoate), no gene assigned.
- H2O + Octanoyl-CoA (n-C8:0CoA) => Coenzyme A + H+ + Octanoate (n-C8:0) in the cytosol. Fatty-acid-CoA thioesterase (octanoate), no gene assigned.
- ATP [cytosol] + Coenzyme A [cytosol] + Dodecanoate (n-C12:0) [periplasm] + H+ [periplasm] => AMP [cytosol] + Dodecanoyl-CoA (n-C12:0CoA) [cytosol] + H+ [cytosol] + Diphosphate [cytosol]. Fatty-acid-CoA ligase (dodecanoate transport via vectoral Co-A coupling), no gene assigned.
- ATP [cytosol] + Coenzyme A [cytosol] + H+ [periplasm] + Tetradecenoate (n-C14:1) [periplasm] => AMP [cytosol] + H+ [cytosol] + Diphosphate [cytosol] + Tetradecenoyl-CoA (n-C14:1CoA) [cytosol]. Fatty-acid-CoA ligase (tetradecenoate transport via vectoral Co-A coupling), no gene assigned.
- H2O + Tetradecenoyl-CoA (n-C14:1CoA) => Coenzyme A + H+ + Tetradecenoate (n-C14:1) in the cytosol. Fatty-acid-CoA thioesterase (tetradecenoate), no gene assigned.
- ATP [cytosol] + Coenzyme A [cytosol] + H+ [periplasm] + Hexadecenoate (n-C16:1) [periplasm] => AMP [cytosol] + H+ [cytosol] + Hexadecenoyl-CoA (n-C16:1CoA) [cytosol] + Diphosphate [cytosol]. Fatty-acid-CoA ligase (hexadecenoate transport via vectoral Co-A coupling), no gene assigned.
- H2O + Hexadecenoyl-CoA (n-C16:1CoA) => Coenzyme A + H+ + Hexadecenoate (n-C16:1) in the cytosol. Fatty-acid-CoA thioesterase (hexadecenoate), no gene assigned.
- Acetyl-CoA + D-Glucosamine 1-phosphate => N-Acetyl-D-glucosamine 1-phosphate + Coenzyme A + H+ in the cytosol. Glucosamine-1-phosphate N-acetyltransferase (EC 2.3.1.157), encoded by WP_008851407.1.
- N-Acetyl-D-glucosamine 1-phosphate + H+ + UTP => Diphosphate + UDP-N-acetyl-D-glucosamine in the cytosol. UDP-N-acetylglucosamine diphosphorylase (EC 2.7.7.23), encoded by WP_008851407.1.
- UDP-N-acetyl-D-glucosamine + Undecaprenyl phosphate => UMP + Undecaprenyl diphospho N-acetyl-glucosamine in the cytosol. UDP-N-acetylglucosamine:undecaprenylphosphate N-acetylglucosamine -1-phosphate transferase, encoded by WP_008850778.1.
- Phosphoenolpyruvate + UDP-N-acetyl-D-glucosamine => Phosphate + UDP-N-acetyl-3-O-(1-carboxyvinyl)-D-glucosamine in the cytosol. UDP-N-acetylglucosamine 1-carboxyvinyltransferase (EC 2.5.1.7), encoded by WP_008851873.1.
- H+ + Nicotinamide adenine dinucleotide phosphate - reduced + UDP-N-acetyl-3-O-(1-carboxyvinyl)-D-glucosamine => Nicotinamide adenine dinucleotide phosphate + UDP-N-acetylmuramate in the cytosol. UDP-N-acetylenolpyruvoylglucosamine reductase (EC 1.3.1.98), encoded by WP_008851570.1.
- L-Alanine + ATP + UDP-N-acetylmuramate => ADP + H+ + Phosphate + UDP-N-acetylmuramoyl-L-alanine in the cytosol. UDP-N-acetylmuramoyl-L-alanine synthetase (EC 6.3.2.8), encoded by WP_008851569.1.
- ATP + D-Glutamate + UDP-N-acetylmuramoyl-L-alanine => ADP + H+ + Phosphate + UDP-N-acetylmuramoyl-L-alanyl-D-glutamate in the cytosol. UDP-N-acetylmuramoyl-L-alanyl-D-glutamate synthetase (EC 6.3.2.9), encoded by WP_008851566.1.
- Meso-2,6-Diaminoheptanedioate + ATP + UDP-N-acetylmuramoyl-L-alanyl-D-glutamate => ADP + H+ + Phosphate + UDP-N-acetylmuramoyl-L-alanyl-D-gamma-glutamyl-meso-2,6-diaminopimelate in the cytosol. UDP-N-acetylmuramoyl-L-alanyl-D-glutamyl-meso-2,6-diaminopimelate synthetase (EC 6.3.2.13), encoded by WP_008851563.1.
- DTTP + D-Glucose 1-phosphate + H+ => DTDPglucose + Diphosphate in the cytosol. Glucose-1-phosphate thymidylyltransferase (EC 2.7.7.24), encoded by WP_008852071.1.
- DTDPglucose => DTDP-4-dehydro-6-deoxy-D-glucose + H2O in the cytosol. DTDPglucose 4,6-dehydratase (EC 4.2.1.46), encoded by WP_008850414.1 or WP_008852857.1 or WP_040508884.1.
- DTDP-4-dehydro-6-deoxy-D-glucose => DTDP-4-dehydro-6-deoxy-L-mannose in the cytosol. DTDP-4-dehydrorhamnose 3,5-epimerase (EC 5.1.3.13), encoded by WP_008852070.1.
- DTDP-4-dehydro-6-deoxy-L-mannose + H+ + Nicotinamide adenine dinucleotide phosphate - reduced => DTDP-L-rhamnose + Nicotinamide adenine dinucleotide phosphate in the cytosol. DTDP-4-dehydrorhamnose reductase (EC 1.1.1.133), encoded by WP_008852069.1.
- D-Glucose 1-phosphate + H+ + UTP => Diphosphate + UDPglucose in the cytosol. UTP-glucose-1-phosphate uridylyltransferase (irreversible) (EC 2.7.7.9), encoded by WP_008851447.1.
- H2O + 2 Nicotinamide adenine dinucleotide + UDPglucose => 3 H+ + 2 Nicotinamide adenine dinucleotide - reduced + UDP-D-glucuronate in the cytosol. UDPglucose 6-dehydrogenase (EC 1.1.1.22), encoded by WP_040508827.1.
- D-Fructose 6-phosphate + L-Glutamine => D-Glucosamine 6-phosphate + L-Glutamate in the cytosol. Glutamine-fructose-6-phosphate transaminase (EC 2.6.1.16), encoded by WP_008851408.1.
- D-Glucosamine 1-phosphate <=> D-Glucosamine 6-phosphate in the cytosol. Phosphoglucosamine mutase (EC 5.4.2.10), encoded by WP_008850533.1 or WP_008851654.1.
- D-Glutamate <=> L-Glutamate in the cytosol. Glutamate racemase (EC 5.1.1.3), encoded by WP_083813586.1.
- GDP + H+ + D-Mannose 1-phosphate => GDP-D-mannose + Phosphate in the cytosol. Mannose-1-phosphate guanylyltransferase (GDP) (EC 2.7.7.22), encoded by WP_040509366.1.
- GDP-D-mannose + H2O => GDP + H+ + D-Mannose in the cytosol. GDP-mannose mannosyl hydrolase, no gene assigned.
- H2O + 1D-myo-Inositol 1-phosphate => Myo-Inositol + Phosphate in the cytosol. Myo-inositol 1-phosphatase (EC 3.1.3.25), encoded by WP_008850903.1 or WP_008852209.1 or WP_040508382.1.
- H2O + Undecaprenyl diphosphate => H+ + Phosphate + Undecaprenyl phosphate in the cytosol. Undecaprenyl-diphosphatase, encoded by WP_008851427.1.
- Undecaprenyl phosphate + Uridine 5''-diphospho-{beta}-4-deoxy-4-amino-L-arabinose => Undecaprenyl phosphate-4-amino-4-deoxy-L-arabinose + UDP in the cytosol. Undecaprenyl phosphate 4-amino-4-deoxy L-arabinose synthase, encoded by WP_008852151.1.
- H2O + Undecaprenyl diphosphate => H+ + Phosphate + Undecaprenyl phosphate in the extracellular space. Undecaprenyl-diphosphatase (periplasm), encoded by WP_008851427.1.
- H2O + Undecaprenyl diphosphate => H+ + Phosphate + Undecaprenyl phosphate in the periplasm. Undecaprenyl-diphosphatase (periplasm), encoded by WP_008851427.1.
- UDPgalactose => UDP-D-galacto-1,4-furanose in the cytosol. UDPgalactopyranose mutase (EC 5.4.99.9), no gene assigned.

Genes: WP_040507677.1, WP_008850231.1, WP_008850898.1, WP_008852436.1, WP_040509435.1, WP_008851524.1, WP_040507417.1, WP_008850778.1, WP_008851571.1, WP_008850846.1, WP_008851407.1, WP_008852071.1, WP_008851447.1, WP_008851408.1, WP_083813586.1, WP_040509366.1, WP_008850903.1, WP_008852209.1, WP_040508382.1, WP_008851565.1, WP_008850533.1, WP_008851654.1, WP_008852070.1, WP_008852069.1, WP_008850414.1, WP_008852857.1, WP_040508884.1, WP_008851563.1, WP_008851873.1, WP_008851568.1, WP_008851566.1, WP_008851569.1, WP_008851570.1, WP_008851427.1, WP_040508827.1, WP_008851564.1, WP_008852151.1